Organism: Trifolium pratense
Source: MapMan bin assignment (PLAZA 5.0)

Genes assigned to this bin (2):
- TPR.G2945
- TPR.G27233

MapMan bin: Cell wall organisation > cellulose > cellulose-hemicellulose network assembly > regulatory protein (CTL)
Identifier: 21.1.2.1
Parent bin: Cell wall organisation > cellulose > cellulose-hemicellulose network assembly
